Organism: Capsella rubella
Source: PlantRegMap
Method: promoter motif matches that lie in conserved elements or pass the FunTFBS conservation filter

Targets with a functional binding site (FunTFBS) (6):
Carubv10001677m.g, Carubv10003881m.g, Carubv10004909m.g, Carubv10007292m.g, Carubv10016862m.g, Carubv10017603m.g

Targets with a motif in a conserved element (83):
Carubv10025862m.g Carubv10002629m.g Carubv10019064m.g Carubv10014277m.g Carubv10018349m.g Carubv10009492m.g Carubv10028578m.g Carubv10011343m.g Carubv10013996m.g Carubv10007638m.g Carubv10008712m.g Carubv10002353m.g Carubv10022611m.g Carubv10008963m.g Carubv10003646m.g Carubv10021619m.g Carubv10014123m.g Carubv10022088m.g Carubv10015823m.g Carubv10013587m.g Carubv10022458m.g Carubv10022050m.g Carubv10021395m.g Carubv10024934m.g Carubv10028406m.g
Carubv10001789m.g Carubv10019405m.g Carubv10001051m.g Carubv10014704m.g Carubv10001990m.g Carubv10022887m.g Carubv10025286m.g Carubv10013637m.g Carubv10016996m.g Carubv10002480m.g Carubv10014215m.g Carubv10011873m.g Carubv10016581m.g Carubv10026104m.g Carubv10015331m.g Carubv10022581m.g Carubv10002148m.g Carubv10016858m.g Carubv10015738m.g Carubv10023030m.g Carubv10008688m.g Carubv10011815m.g Carubv10007929m.g Carubv10015438m.g Carubv10019532m.g
Carubv10003128m.g Carubv10005710m.g Carubv10023919m.g Carubv10014654m.g Carubv10000569m.g Carubv10002850m.g Carubv10013187m.g Carubv10000509m.g Carubv10021936m.g Carubv10001728m.g Carubv10025394m.g Carubv10023075m.g Carubv10016664m.g Carubv10001156m.g Carubv10008465m.g Carubv10010854m.g Carubv10000128m.g Carubv10012904m.g Carubv10023405m.g Carubv10024810m.g Carubv10025547m.g Carubv10018681m.g Carubv10013212m.g Carubv10020483m.g Carubv10004943m.g
Carubv10015025m.g Carubv10018977m.g Carubv10005917m.g Carubv10020847m.g Carubv10018364m.g Carubv10020461m.g Carubv10026112m.g Carubv10014320m.g

Regulon: Carubv10007581m.g targets
